MapMan bin: Phytohormone action > cytokinin > transport > cytokinin transporter (ABCG14)
Species: Brassica rapa
Database: MapMan bin assignment (PLAZA 5.0)
Identifier: 11.4.4.1
Parent bin: Phytohormone action > cytokinin > transport

Genes assigned to this bin (4):
BraA06t27180Z, BraA02t08412Z, BraA09t38997Z, BraA05t21439Z
